Acylcarnitine 7-Hydroxytrtradeca-9,11-dienoylcarnitine (SMP0124171, PW125627)

Organism: Homo sapiens
Category: Metabolic

Description:
7-Hydroxytrtradeca-9,11-dienoylcarnitine is an acylcarnitine. The general role of acylcarnitines is to transport acyl-groups, organic acids and fatty acids, from the cytoplasm into the mitochondria so that they can be broken down to produce energy. As part of this process, 7-hydroxytrtradeca-9,11-dienoic acid is first transported into the cell via the long-chain fatty acid transport protein 1 (FATP1). Once inside the cell it undergoes a reaction to form an acyl-CoA derivative called 7-hydroxytrtradeca-9,11-dienoyl-CoA. This reaction is facilitated by the long-chain fatty-acid CoA ligase 1 protein, which adds a CoA moiety to appropriate acyl groups. Many acyl-CoA groups will then further react with other zwitterionic compounds such as carnitine (to form acylcarnitines) and amino acids (to form acyl amides). The carnitine needed to form acylcarnitines inside the cell is transported into the cell by the organic cation/carnitine transporter 2. In forming an acylcarnitine derivative, 7-hydroxytrtradeca-9,11-dienoyl-CoA reacts with L-carnitine to form 7-hydroxytrtradeca-9,11-dienoylcarnitine. This reaction is catalyzed by carnitine O-palmitoyltransferase. This enzyme resides in the mitochondrial outer membrane. While this reaction takes place, the 7-hydroxytrtradeca-9,11-dienoylcarnitine is moved into the mitochondrial intermembrane space. Following the reaction, the newly synthesized acylcarnitine is transported into the mitochondrial matrix by a mitochondrial carnitine/acylcarnitine carrier protein found in the mitochondrial inner membrane. Once in the matrix, 7-hydroxytrtradeca-9,11-dienoylcarnitine can react with the carnitine O-palmitoyltransferase 2 enzyme found in the mitochondrial inner membrane to once again form 7-hydroxytrtradeca-9,11-dienoyl-CoA and L-carnitine. 7-Hydroxytrtradeca-9,11-dienoyl-CoA then enters into the mitochondrial beta-oxidation pathway to form aceytl-CoA. Acetyl-CoA can go on to enter the TCA cycle, or it can react with L-carnitine to form L-acetylcarnitine in a reaction catalyzed by Carnitine O-acetyltransferase. This reaction can occur in both directions, and L-acetylcarnitine and CoA can react to form acetyl-CoA and L-carnitine in certain circumstances. Finally, acetyl-CoA in the cytosol can be catalyzed by acetyl-CoA carboxylase 1 to form malonyl-CoA, which inhibits the action of carnitine O-palmitoyltransferase 1, thereby preventing 7-hydroxytrtradeca-9,11-dienoylcarnitine from forming and thereby preventing it from being transported into the mitochondria.

Reactions among these elements:
1. Malonyl-CoA => Acetyl-CoA + Carbon dioxide; enzyme: Malonyl-CoA decarboxylase, mitochondrial (MLYCD)
2. Acetyl-CoA + L-Carnitine <=> L-Acetylcarnitine + Coenzyme A; enzyme: Carnitine O-acetyltransferase (CRAT)
3. L-Acetylcarnitine + L-Carnitine => Acetyl-CoA + Coenzyme A; enzyme: Carnitine O-acetyltransferase (CRAT)
4. Acetyl-CoA => Malonyl-CoA; enzyme: Acetyl-CoA carboxylase 1 (ACACA)

Proteins:
Carnitine O-palmitoyltransferase 1, liver isoform (CPT1A, P50416); Long-chain fatty acid transport protein 1 (SLC27A1, Q6PCB7); Mitochondrial carnitine/acylcarnitine carrier protein (SLC25A20, O43772); Long-chain-fatty-acid--CoA ligase 1 (ACSL1, P33121); Acetyl-CoA carboxylase 1 (ACACA, Q13085); Malonyl-CoA decarboxylase, mitochondrial (MLYCD, O95822); Carnitine O-palmitoyltransferase 2, mitochondrial (CPT2, P23786); Carnitine O-acetyltransferase (CRAT, P43155); Transporter

Genes in the diagram:
SLC22A5

Compounds and other labels in the diagram:
Acetyl-CoA; Adenosine monophosphate; Adenosine triphosphate; Biotin; Carbon dioxide; Coenzyme A; Fatty Acids; L-Acetylcarnitine; L-Carnitine; Magnesium; Malonyl-CoA; Manganese; Pyrophosphate

References:
PMID 1607358, PMID 8584017, PMID 14702039, PMID 12189492, PMID 7892212